# Cyanoamino acid metabolism - Aeromonas mytilicola subsp. aquatica
KEGG pathway amyq00460
Organism: Aeromonas mytilicola subsp. aquatica (Prokaryotes > Bacteria > other Gammaproteobacteria > Aeromonas)
Genes are placed on KEGG's reference pathway by orthology. The organism may not use every step.
Only part of this genome's gene assignments is listed here.
Class: Metabolism > Metabolism of other amino acids

[Reactions]
- L-Aspartate => L-Asparagine. ATP + L-Aspartate + Ammonia <=> AMP + Diphosphate + L-Asparagine (R00483, EC 6.3.1.1). Catalysed by aspartate--ammonia ligase: asnA (ACFWHB_20135).
- L-Asparagine => L-Aspartate. L-Asparagine + H2O <=> L-Aspartate + Ammonia (R00485, EC 3.5.1.1). Catalysed by L-asparaginase: ansB (ACFWHB_02710), ansA (ACFWHB_16590).
- 3-Cyano-L-alanine => gamma-Glutamyl-beta-cyanoalanine. 3-Cyano-L-alanine + L-Glutamate <=> gamma-Glutamyl-beta-cyanoalanine + H2O (R03970, EC 2.3.2.2). Catalysed by gamma-glutamyltranspeptidase / glutathione hydrolase: ggt (ACFWHB_06170).
- 3-Aminopropiononitrile => gamma-Glutamyl-beta-aminopropiononitrile. 3-Aminopropiononitrile + L-Glutamate <=> gamma-Glutamyl-beta-aminopropiononitrile + H2O (R03971, EC 2.3.2.2). Catalysed by gamma-glutamyltranspeptidase / glutathione hydrolase: ggt.
- Glycine <=> L-Serine. 5,10-Methylenetetrahydrofolate + Glycine + H2O <=> Tetrahydrofolate + L-Serine (R00945, EC 2.1.2.1). Catalysed by glycine hydroxymethyltransferase: glyA (ACFWHB_16450).
